Pathway: beta-Alanine metabolism - Bordetella petrii
KEGG pathway bpt00410
Organism: Bordetella petrii (Prokaryotes > Bacteria > Betaproteobacteria > Bordetella)
Genes are placed on KEGG's reference pathway by orthology. The organism may not use every step.
Class: Metabolism > Metabolism of other amino acids

Reactions:
  Propenoyl-CoA <=> 3-Hydroxypropionyl-CoA. 3-Hydroxypropionyl-CoA <=> Propenoyl-CoA + H2O (R03045, EC 4.2.1.17). Catalysed by enoyl-CoA hydratase: Bpet0333; 3-hydroxyacyl-CoA dehydrogenase / enoyl-CoA hydratase / 3-hydroxybutyryl-CoA epimerase: fadB2 (Bpet3411).
  3-Oxopropanoate => Acetyl-CoA. 3-Oxopropanoate + CoA + NAD+ <=> Acetyl-CoA + CO2 + NADH + H+ (R00705, EC 1.2.1.18, 1.2.1.27). Catalysed by malonate-semialdehyde dehydrogenase (acetylating) / methylmalonate-semialdehyde dehydrogenase: mmsA1 (Bpet1775), mmsA2 (Bpet4038).
  3-Oxopropanoate => Acetyl-CoA. 3-Oxopropanoate + CoA + NADP+ <=> Acetyl-CoA + CO2 + NADPH + H+ (R00706, EC 1.2.1.18). Catalysed by malonate-semialdehyde dehydrogenase (acetylating) / methylmalonate-semialdehyde dehydrogenase: mmsA1, mmsA2.
  3-Oxopropanoate <=> beta-Alanine. L-Alanine + 3-Oxopropanoate <=> Pyruvate + beta-Alanine (R00907, EC 2.6.1.18). Catalysed by beta-alanine--pyruvate transaminase: Bpet4037.
  beta-Alanine <=> 3-Oxopropanoate. beta-Alanine + 2-Oxoglutarate <=> 3-Oxopropanoate + L-Glutamate (R00908, EC 2.6.1.19). Catalysed by 4-aminobutyrate aminotransferase: goaG2 (Bpet3403); 4-aminobutyrate aminotransferase / (S)-3-amino-2-methylpropionate transaminase / 5-aminovalerate transaminase: goaG1 (Bpet3083).
  beta-Alanine => Pantothenate. ATP + (R)-Pantoate + beta-Alanine <=> AMP + Diphosphate + Pantothenate (R02473, EC 6.3.2.1). Catalysed by pantoate--beta-alanine ligase: panC (Bpet0528).
  Malonyl-CoA => Acetyl-CoA. Malonyl-CoA <=> Acetyl-CoA + CO2 (R00233, EC 4.1.1.9). Catalysed by malonyl-CoA decarboxylase: Bpet3276.
  3-Ureidopropionate <=> beta-Alanine. 3-Ureidopropionate + H2O <=> beta-Alanine + CO2 + Ammonia (R00905, EC 3.5.1.6). Catalysed by beta-ureidopropionase / N-carbamoyl-L-amino-acid hydrolase: amaB1 (Bpet2340), amaB2 (Bpet2917).
  3-Aminopropanal => beta-Alanine. 3-Aminopropanal + NAD+ + H2O <=> beta-Alanine + NADH + H+ (R00904, EC 1.2.1.3). Catalysed by aldehyde dehydrogenase (NAD+): Bpet0032.
  4-Aminobutyraldehyde => 4-Aminobutanoate. 4-Aminobutyraldehyde + NAD+ + H2O <=> 4-Aminobutanoate + NADH + H+ (R02549, EC 1.2.1.3). Catalysed by aldehyde dehydrogenase (NAD+): Bpet0032.
